Carbohydrate-active enzymes of one genome, by CAZy family (locus or protein name [GenBank protein]).
Glycoside Hydrolases (GH) in 50 proteins; GlycosylTransferases (GT) in 53 proteins; Carbohydrate Esterases (CE) in 3 proteins; Carbohydrate-Binding Modules (CBM) in 10 proteins

GH1 (4): C9381_19790 [AVV39478.1]; C9381_09445 [AVV37396.1]; C9381_20335 [AVV39581.1]; C9381_17955 [AVV38956.1]
GH1+GT4 (1): C9381_07275 [AVV37002.1]
GH3 (2): C9381_08070 [AVV37141.1]; C9381_09745 [AVV37452.1]
GH8 (1): C9381_02840 [AVV36208.1]
GH13 (3): C9381_14020 [AVV38244.1]; C9381_00835 [AVV35835.1]; C9381_11170 (TreY) [AVV37715.1]
GH15 (2): C9381_12290 [AVV37922.1]; C9381_08030 [AVV37134.1]
GH19 (1): C9381_09130 [AVV37337.1]
GH20 (1): C9381_08055 [AVV37139.1]
GH23 (4): C9381_05200 [AVV36619.1]; C9381_09980 [AVV37497.1]; C9381_16825 [AVV38759.1]; C9381_18190 [AVV39001.1]
GH23+CBM50+CBM50 (1): C9381_06120 [AVV36791.1]
GH24 (2): C9381_06360 [AVV36836.1]; C9381_11700 [AVV37816.1]
GH28 (2): C9381_05735 [AVV39224.1]; C9381_03975 [AVV39203.1]
GH31 (1): C9381_18395 [AVV39040.1]
GH32 (1): C9381_22100 [AVV39925.1]
GH33 (1): C9381_05700 [AVV36716.1]
GH37 (2): C9381_18290 (TreF) [AVV39021.1]; C9381_10050 (TreA) [AVV37511.1]
GH42 (1): C9381_21240 [AVV39747.1]
GH43 (1): C9381_05630 [AVV36702.1]
GH53 (1): C9381_21245 [AVV39748.1]
GH73 (2): C9381_10330 [AVV37563.1]; C9381_09615 (FlgJ) [AVV37427.1]
GH77 (2): C9381_00860 [AVV35840.1]; C9381_20790 [AVV39665.1]
GH102 (1): C9381_17755 [AVV38924.1]
GH103 (1): C9381_17475 [AVV38870.1]
GH104 (1): C9381_16065 [AVV38622.1]
GH105 (1): C9381_09715 [AVV37447.1]
GH186 (2): C9381_09460 (MdoG) [AVV39259.1]; C9381_15615 (MdoD) [AVV38541.1]
GHnc (2): C9381_22525 [AVV40010.1]; C9381_09690 [AVV37442.1]
GT1 (1): C9381_20990 [AVV39700.1]
GT2 (11): C9381_02870 (BcsA) [AVV36214.1]; C9381_15075 [AVV39318.1]; C9381_08735 [AVV37271.1]; C9381_15070 [AVV38439.1]; C9381_09465 [AVV37399.1]; C9381_09400 [AVV37388.1]; C9381_21745 [AVV39859.1]; C9381_12720 [AVV38004.1]; C9381_01940 [AVV36042.1]; C9381_02820 (BcsA) [AVV36204.1]; C9381_01960 [AVV36046.1]
GT4 (6): C9381_15065 [AVV38438.1]; C9381_01895 [AVV36033.1]; C9381_15005 [AVV38426.1]; C9381_18105 [AVV38984.1]; C9381_01950 [AVV36044.1]; C9381_15050 [AVV38435.1]
GT5 (1): C9381_00945 [AVV35857.1]
GT8 (2): C9381_01935 [AVV36041.1]; C9381_14745 [AVV38377.1]
GT9 (5): C9381_09915 [AVV37484.1]; C9381_01945 (RfaQ) [AVV36043.1]; C9381_01920 [AVV36038.1]; C9381_09925 [AVV37486.1]; C9381_01925 [AVV36039.1]
GT17 (1): C9381_12235 [AVV37911.1]
GT19 (1): C9381_05995 [AVV36772.1]
GT20 (2): C9381_19955 [AVV39511.1]; C9381_13885 [AVV38219.1]
GT26 (1): C9381_03010 [AVV36238.1]
GT28 (1): C9381_05530 (MurG) [AVV36682.1]
GT30 (1): C9381_01955 [AVV36045.1]
GT35 (3): C9381_00865 [AVV35841.1]; C9381_00940 [AVV35856.1]; C9381_20785 [AVV39664.1]
GT51 (4): C9381_16715 [AVV39336.1]; C9381_04205 [AVV36448.1]; C9381_05845 (MrcB) [AVV36742.1]; C9381_00775 [AVV35823.1]
GT56 (1): C9381_03000 [AVV36236.1]
GT81 (1): C9381_14185 [AVV38276.1]
GT83 (1): C9381_21730 [AVV39856.1]
GT84+GH189+GH94 (1): C9381_21355 [AVV39767.1]
GT101 (1): C9381_12120 [AVV37890.1]
GT119 (2): C9381_07410 [AVV39242.1]; C9381_05525 [AVV36681.1]
GT120 (1): C9381_03005 [AVV36237.1]
GT121 (1): C9381_18100 [AVV38983.1]
GT122 (1): C9381_15080 [AVV38440.1]
GTnc (2): C9381_11730 [AVV37822.1]; C9381_12315 [AVV37927.1]
CE4 (1): C9381_06165 (PuuE) [AVV36798.1]
CE9 (1): C9381_07555 [AVV37048.1]
CE11 (1): C9381_05560 (LpxC) [AVV36688.1]
CBM48+GH13 (4): C9381_11165 (GlgX) [AVV37714.1]; C9381_00960 [AVV35860.1]; C9381_11175 (TreZ) [AVV37716.1]; C9381_00955 [AVV35859.1]
CBM50 (4): C9381_17520 [AVV38879.1]; C9381_06695 [AVV36897.1]; C9381_13645 [AVV38175.1]; C9381_14240 [AVV38286.1]
CBM50+CBM50 (1): C9381_00035 [AVV35691.1]

Name of this entry: Pantoea vagans PV989.